Heme O biosynthesis in Pseudoxanthomonas wuyuanensis

Class: Porphyrin-containing compound metabolism. Proteins placed by automatic annotation (unreviewed entries).

Sub-pathway: heme O from protoheme
Step 1 of 1: heme o synthase (EC 2.5.1.141). Genes: cyoE (SAMN06296416_107133, A0A286D9W7)
  heme b + (2E,6E)-farnesyl diphosphate + H2O = Fe(II)-heme o + diphosphate [RHEA:28070]
